Biotin biosynthesis in Nocardiopsis gilva YIM 90087

Class: Cofactor biosynthesis. Proteins placed by automatic annotation (unreviewed entries).

Sub-pathway: 7,8-diaminononanoate from 8-amino-7-oxononanoate (SAM route)
Step 1 of 1: adenosylmethionine--8-amino-7-oxononanoate transaminase (EC 2.6.1.62). Genes: bioA (CDO52_21235, A0A223SA37)
  (8S)-8-amino-7-oxononanoate + S-adenosyl-L-methionine = S-adenosyl-4-methylsulfanyl-2-oxobutanoate + (7R,8S)-7,8-diammoniononanoate [RHEA:16861]

Sub-pathway: biotin from 7,8-diaminononanoate
Step 1 of 2: dethiobiotin synthase (EC 6.3.3.3). Genes: bioD (CDO52_21230, A0A223SA14)
  (7R,8S)-7,8-diammoniononanoate + CO2 + ATP = (4R,5S)-dethiobiotin + ADP + phosphate + 3 H(+) [RHEA:15805]
Step 2 of 2: biotin synthase (EC 2.8.1.6). Genes: bioB (CDO52_15385, A0A223SDU4)
  (4R,5S)-dethiobiotin + (sulfur carrier)-SH + 2 reduced [2Fe-2S]-[ferredoxin] + 2 S-adenosyl-L-methionine = (sulfur carrier)-H + biotin + 2 5'-deoxyadenosine + 2 L-methionine + 2 oxidized [2Fe-2S]-[ferredoxin] [RHEA:22060]
